Tricarboxylic acid cycle in Xiphophorus couchianus

Class: Carbohydrate metabolism. Proteins placed by automatic annotation (unreviewed entries).

Sub-pathway: isocitrate from oxaloacetate
Step 1 of 2: citrate synthase (unknown stereospecificity) (EC 2.3.3.16); citrate (Si)-synthase (EC 2.3.3.1). Genes: ENSXCOG00000014421.1 (A0A3B5M6T0)
  oxaloacetate + acetyl-CoA + H2O = citrate + CoA + H(+) [RHEA:16845]
Step 2 of 2: aconitate hydratase (EC 4.2.1.3). Genes: ENSXCOG00000000374.1 (A0A3B5KJT7), ENSXCOG00000016019.1 (A0A3B5MJV0)
  citrate = D-threo-isocitrate [RHEA:10336]

Sub-pathway: succinate from succinyl-CoA (ligase route)
Step 1 of 1: succinate--CoA ligase (ADP-forming) (EC 6.2.1.5). Genes: SUCLA2 (A0A3B5LGK7)
  succinate + ATP + CoA = succinyl-CoA + ADP + phosphate [RHEA:17661]
Step 1 of 1: succinate--CoA ligase (GDP-forming) (EC 6.2.1.4). Genes: ENSXCOG00000008368.1 (A0A3B5LG12)
  GTP + succinate + CoA = succinyl-CoA + GDP + phosphate [RHEA:22120]

Sub-pathway: fumarate from succinate (eukaryal route)
Step 1 of 1: succinate dehydrogenase (EC 1.3.5.1). Genes: ENSXCOG00000016854.1 (A0A3B5ME57)
  a quinone + succinate = fumarate + a quinol [RHEA:40523]
  (R)-malate + a quinone = enol-oxaloacetate + a quinol [RHEA:79827]
  (S)-malate + a quinone = enol-oxaloacetate + a quinol [RHEA:79831]
  a ubiquinone + succinate = a ubiquinol + fumarate [RHEA:13713]
Step 1 of 1: succinate dehydrogenase (EC 1.3.5.1). Genes: ENSXCOG00000002603.1 (A0A3B5KT68), ENSXCOG00000003820.1 (A0A3B5KYA8)
  a quinone + succinate = fumarate + a quinol [RHEA:40523]
  (S)-malate + a quinone = enol-oxaloacetate + a quinol [RHEA:79831]
  (R)-malate + a quinone = enol-oxaloacetate + a quinol [RHEA:79827]
